Sulfur metabolism - Solilutibacter oculi
KEGG pathway lue00920
Organism: Solilutibacter oculi (Prokaryotes > Bacteria > other Gammaproteobacteria > Solilutibacter)
Derived from the reference map by orthology, which does not show that the pathway is active here.
Only part of this genome's gene assignments is listed here.
Class: Metabolism > Energy metabolism

[Reactions]
* 3-(Methylthio)propanoyl-CoA => 3-(Methylthio)acryloyl-CoA. 3-(Methylthio)propanoyl-CoA + Acceptor <=> 3-(Methylthio)acryloyl-CoA + Reduced acceptor (R11130, EC 1.3.99.41). Catalysed by 3-(methylsulfanyl)propanoyl-CoA dehydrogenase: DCD74_06760.
* O-Acetyl-L-serine + Hydrogen sulfide => L-Cysteine. O-Acetyl-L-serine + Hydrogen sulfide <=> L-Cysteine + Acetate (R00897, EC 2.5.1.47). Catalysed by cysteine synthase: DCD74_09950, cysK (DCD74_11565).
* 3'-Phosphoadenylyl sulfate => Adenylyl sulfate. 3'-Phosphoadenylyl sulfate + H2O <=> Adenylyl sulfate + Orthophosphate (R00508, EC 3.1.3.7). Catalysed by 3'(2'), 5'-bisphosphate nucleotidase: cysQ (DCD74_00970).
* O-Succinyl-L-homoserine + Hydrogen sulfide => Succinate + L-Homocysteine. O-Succinyl-L-homoserine + Hydrogen sulfide <=> L-Homocysteine + Succinate (R01288, EC 2.5.1.48). Catalysed by cystathionine gamma-synthase: metB (DCD74_00730).
* Hydrogen sulfide => Polysulfide. n Hydrogen sulfide + n Quinone <=> Polysulfide + n Hydroquinone (R10152, EC 1.8.5.4). Catalysed by sulfide:quinone oxidoreductase: DCD74_00320.
* Thiosulfate => Sulfite. Thiosulfate + Cyanide ion <=> Sulfite + Thiocyanate (R01931, EC 2.8.1.1). Catalysed by thiosulfate/3-mercaptopyruvate sulfurtransferase: DCD74_06140.
* L-Homoserine => O-Succinyl-L-homoserine. Succinyl-CoA + L-Homoserine <=> CoA + O-Succinyl-L-homoserine (R01777, EC 2.3.1.46). Catalysed by homoserine O-acetyltransferase/O-succinyltransferase: DCD74_00725, DCD74_03600.
